Pathway: Protein export - Actinobacillus genomosp. 1
KEGG pathway agp03060
Organism: Actinobacillus genomosp. 1 (Prokaryotes > Bacteria > other Gammaproteobacteria > Actinobacillus)
Genes are placed on KEGG's reference pathway by orthology. The organism may not use every step.
Class: Genetic Information Processing > Folding, sorting and degradation

Genes
- secY (NYR63_09770): preprotein translocase subunit SecY [K03076]
- secE (NYR63_09250): preprotein translocase subunit SecE [K03073]
- secG (NYR63_03805): preprotein translocase subunit SecG [K03075]
- secD (NYR63_05530): protein translocase subunit SecD [K03072]
- secF (NYR63_05535): protein translocase subunit SecF [K03074]
- yajC (NYR63_05525): preprotein translocase subunit YajC [K03210]
- yidC (NYR63_07965): membrane protein insertase YidC [K03217]
- secA (NYR63_05340): preprotein translocase subunit SecA [K03070; EC 7.4.2.8]
- secB (NYR63_07790): protein-export chaperone SecB [K03071]
- ffh (NYR63_09580): signal recognition particle protein [K03106; EC 3.6.5.4]
- ffs (NYR63_04330): signal recognition particle sRNA small type [K01983]
- ftsY (NYR63_07160): signal recognition particle-docking protein FtsY [K03110]
- tatA (NYR63_10925): Sec-independent protein translocase subunit TatA [K03116]
- tatB (NYR63_10930): Sec-independent protein translocase protein TatB [K03117]
- tatC (NYR63_10935): twin-arginine translocase subunit TatC [K03118]
- lepB (NYR63_02800): signal peptidase I [K03100; EC 3.4.21.89]
- lspA (NYR63_08145): signal peptidase II [K03101; EC 3.4.23.36]
